L-asparagine degradation I

Organism: Quercus lobata
Source: ValleyoakCyc enzyme list, placed on PMN pathways by enzyme name (computationally predicted pathway/genome database)

Identifier: ASPARAGINE-DEG1-PWY
Pathway class: L-asparagine Degradation
Evidence in the reference record: experimental

Summary (from the reference record of this pathway):
Asparagine is the first amino acid discovered in plants. It is the major nitrogen transport and storage compound. In plants, asparagine is further metabolized in two routes, via asparaginase (see asparagine degradation I) or asparagine aminotransferase (see asparagine degradation II). Studies in pea suggested that the predominant route differs in different tissues. The asparaginase pathway predominates in seeds, whereas the aminotransferase pathway predominates in leaves. In the asparaginase pathway, as depicted here, asparagine is deaminated to release aspartate and ammonia. The liberated ammonia is reassimilated and utilized in synthesis of all nitrogen-containing-compounds of the cell and in particular the amino acids. In plants, there is no evidence that the other product aspartate is further metabolized to phosphoenolpyruvate as depicted in the MetaCyc human pathway (asparagine degradation I).

Reactions in order:
1. L-asparagine + H2O => L-aspartate + ammonium (EC 3.5.1.38, 3.5.1.1; ASPARAGHYD-RXN; location: periplasm (sensu Gram-negative Bacteria), cytosol)
   enzyme: L-asparaginase, encoded by QL05P020902, QL05P021044
   enzyme: asparaginase, encoded by QL08P049561, QL02P003868

Genes (4): QL05P020902, QL05P021044, QL08P049561, ASPGB1
